MapMan bin: Amino acid metabolism > degradation > arginine > urease accessory protein activities > urease accessory protein (ureG)
Species: Oryza sativa Kitaake
Database: MapMan bin assignment (PLAZA 5.0)
Identifier: 4.2.1.3.3
Parent bin: Amino acid metabolism > degradation > arginine > urease accessory protein activities

Genes assigned to this bin (1):
- OsKitaake05g264600
